One subsystem of EMBL GEMs Prochlorococcus marinus str MIT 9211 MIT9211, a genome-scale metabolic model of Prochlorococcus marinus str MIT 9211 MIT9211: 24 reactions and 19 genes.
The model file names no subsystems; reactions are grouped by the subsystem or pathway that their identifiers have in BiGG, VMH, KEGG or MetaCyc, so a group may be only a fragment of its pathway.

1. Acetylornithine transaminase, EC 2.6.1.11
   N2-Acetyl-L-ornithine + 2-Oxoglutarate <=> N-Acetyl-L-glutamate 5-semialdehyde + L-Glutamate  (cytosol)
   Genes: WP_041391171.1

2. N-acetyl-g-glutamyl-phosphate reductase, EC 1.2.1.38
   N-Acetyl-L-glutamate 5-semialdehyde + NADP+ + Phosphate <=> N-Acetyl-L-glutamyl 5-phosphate + H+ + NADPH  (cytosol)
   Genes: WP_012195425.1

3. N-acetylornithine deacetylase
   N-Acetyl-L-glutamate 5-semialdehyde + H2O => Acetate + L-Glutamate 5-semialdehyde  (cytosol)

4. L-glutamate 5-semialdehyde dehydratase (spontaneous)
   L-Glutamate 5-semialdehyde => 1-Pyrroline-5-carboxylate + H+ + H2O  (cytosol)
   Genes: none (spontaneous)

5. Pyrroline-5-carboxylate reductase, EC 1.5.1.2
   1-Pyrroline-5-carboxylate + 2 H+ + NADPH => NADP+ + L-Proline  (cytosol)
   Genes: WP_012194947.1

6. Pyrroline-5-carboxylate reductase(nadh), EC 1.5.99.8
   1-Pyrroline-5-carboxylate + 2 H+ + NADH => NAD+ + L-Proline  (cytosol)
   Genes: WP_012194947.1

7. N-acetylglutamate synthase, EC 2.3.1.1
   Acetyl-CoA + L-Glutamate => N-Acetyl-L-glutamate + CoA + H+  (cytosol)
   Genes: WP_012194613.1

8. Acetylglutamate kinase, EC 2.7.2.8
   N-Acetyl-L-glutamate + ATP => N-Acetyl-L-glutamyl 5-phosphate + ADP  (cytosol)
   Genes: WP_012195053.1

9. Glutamate 5-kinase, EC 2.7.2.11
   ATP + L-Glutamate => ADP + L-Glutamate 5-phosphate  (cytosol)
   Genes: WP_012195525.1

10. Glutamate-5-semialdehyde dehydrogenase, EC 1.2.1.41
   L-Glutamate 5-phosphate + H+ + NADPH => L-Glutamate 5-semialdehyde + NADP+ + Phosphate  (cytosol)
   Genes: WP_012195612.1

11. Adenosylmethionine decarboxylase, EC 4.1.1.50
   S-Adenosyl-L-methionine + H+ => S-Adenosylmethioninamine + CO2  (cytosol)
   Genes: WP_041391245.1

12. Spermidine synthase, EC 2.5.1.16
   S-Adenosylmethioninamine + Putrescine => 5-Methylthioadenosine + H+ + Spermidine  (cytosol)
   Genes: WP_012196367.1

13. Methylthioadenosine nucleosidase, EC 3.2.2.9
   5-Methylthioadenosine + H2O => 5-Methylthio-D-ribose + Adenine  (cytosol)

14. Carbamoyl-phosphate synthase (glutamine-hydrolysing), EC 6.3.5.5
   2 ATP + L-Glutamine + H2O + Bicarbonate => 2 ADP + Carbamoyl phosphate + L-Glutamate + 2 H+ + Phosphate  (cytosol)
   Genes: WP_012195246.1 and WP_012195494.1

15. Ornithine carbamoyltransferase, EC 2.1.3.3
   Carbamoyl phosphate + Ornithine <=> L-Citrulline + H+ + Phosphate  (cytosol)
   Genes: WP_012195858.1

16. Argininosuccinate synthase, EC 6.3.4.5
   L-Aspartate + ATP + L-Citrulline => AMP + N(omega)-(L-Arginino)succinate + H+ + Diphosphate  (cytosol)
   Genes: WP_012196395.1

17. Argininosuccinate lyase, EC 4.3.2.1
   N(omega)-(L-Arginino)succinate <=> L-Arginine + Fumarate  (cytosol)
   Genes: WP_012194568.1

18. Arginine decarboxylase, EC 4.1.1.19
   L-Arginine + H+ => Agmatine + CO2  (cytosol)
   Genes: WP_012194608.1

19. Agmatinase, EC 3.5.3.11
   Agmatine + H2O => Putrescine + Urea  (cytosol)
   Genes: WP_012196368.1

20. Putrescine Transaminase, EC 2.6.1.82
   2-Oxoglutarate + Putrescine => 4-Aminobutanal + L-Glutamate  (cytosol)

21. Aminobutyraldehyde dehydrogenase, EC 1.2.1.3
   4-Aminobutanal + H2O + NAD+ => 4-Aminobutanoate + 2 H+ + NADH  (cytosol)
   Genes: WP_012194923.1

22. 4-aminobutyrate transaminase, EC 2.6.1.19
   4-Aminobutanoate + 2-Oxoglutarate => L-Glutamate + Succinic semialdehyde  (cytosol)
   Genes: WP_012195038.1 or WP_041391171.1

23. Succinate-semialdehyde dehydrogenase (NAD), EC 1.2.1.24
   H2O + NAD+ + Succinic semialdehyde => 2 H+ + NADH + Succinate  (cytosol)
   Genes: WP_012195748.1

24. Ornithine transaminase, EC 2.6.1.13
   2-Oxoglutarate + Ornithine => L-Glutamate + L-Glutamate 5-semialdehyde  (cytosol)

Subsystem: Arginine and proline metabolism